Cell cycle organisation > organellar DNA replication > DNA recombination > recombination mediator (Whirly)
Marchantia polymorpha, MapMan bin assignment (PLAZA 5.0)

Identifier: 13.5.7.1
Parent bin: Cell cycle organisation > organellar DNA replication > DNA recombination

Genes assigned to this bin (1):
- Mapoly0007s0156
